Organism: Kocuria palustris PEL. Proteins placed by automatic annotation (unreviewed entries).

Other members. Genes: C884_02439 (M2WE84), C884_01827 (M2YFG1)

Pathway: phospholipid metabolism (lipid metabolism) in Kocuria palustris PEL.
